A KEGG organism pathway
Organism: Enterobacter huaxiensis (Prokaryotes > Bacteria > Enterobacteria > Enterobacter)
Derived from the reference map by orthology, which does not show that the pathway is active here.

Reaction sequence 1:
1. D-Fructose 6-phosphate <=> D-Mannose 6-phosphate. D-Mannose 6-phosphate <=> D-Fructose 6-phosphate (R00772, EC 5.3.1.8). Catalysed by mannose-6-phosphate isomerase: manA (D5067_0013010).
2. D-Mannose 6-phosphate <=> D-Mannose 1-phosphate (R01818, EC 5.4.2.8). Catalysed by phosphomannomutase: D5067_0008390, D5067_0008480.
3. D-Mannose 1-phosphate => GDP-mannose. GTP + D-Mannose 1-phosphate <=> Diphosphate + GDP-mannose (R00885, EC 2.7.7.13). Catalysed by mannose-1-phosphate guanylyltransferase: cpsB (D5067_0008385), D5067_0008475.

Reaction sequence 2:
1. GDP-mannose => GDP-4-dehydro-6-deoxy-D-mannose. GDP-mannose <=> GDP-4-dehydro-6-deoxy-D-mannose + H2O (R00888, EC 4.2.1.47). Catalysed by GDPmannose 4,6-dehydratase: gmd (D5067_0008365).
2. GDP-4-dehydro-6-deoxy-D-mannose => GDP-L-fucose. GDP-L-fucose + NADP+ <=> GDP-4-dehydro-6-deoxy-D-mannose + NADPH + H+ (R05692, EC 1.1.1.271). Catalysed by GDP-L-fucose synthase: D5067_0008370.

Further reactions:
D-Fructose => D-Fructose 6-phosphate. ATP + D-Fructose <=> ADP + D-Fructose 6-phosphate (R00760, EC 2.7.1.4). Catalysed by fructokinase: D5067_0011540, D5067_0018010.
D-Fructose 6-phosphate => D-Fructose 1,6-bisphosphate. ATP + D-Fructose 6-phosphate <=> ADP + D-Fructose 1,6-bisphosphate (R00756, EC 2.7.1.11). Catalysed by 6-phosphofructokinase 1: pfkA (D5067_0022870); 6-phosphofructokinase 2: pfkB (D5067_0013595).
D-Fructose 1,6-bisphosphate => D-Fructose 6-phosphate. D-Fructose 1,6-bisphosphate + H2O <=> D-Fructose 6-phosphate + Orthophosphate (R00762, EC 3.1.3.11). Catalysed by fructose-1,6-bisphosphatase II: D5067_0004085, glpX (D5067_0022830); fructose-1,6-bisphosphatase I: D5067_0020670.
D-Fructose 1,6-bisphosphate <=> D-Glyceraldehyde 3-phosphate. D-Fructose 1,6-bisphosphate <=> Glycerone phosphate + D-Glyceraldehyde 3-phosphate (R01068, EC 4.1.2.13). Catalysed by fructose-bisphosphate aldolase, class II: fbaA (D5067_0004110), D5067_0021390; fructose-bisphosphate aldolase, class I: fbaB (D5067_0007955).
D-Glyceraldehyde 3-phosphate <=> Glycerone phosphate (R01015, EC 5.3.1.1). Catalysed by triosephosphate isomerase (TIM): tpiA (D5067_0022850).
D-Fructose 1-phosphate <=> Glycerone phosphate + D-Glyceraldehyde (R02568, EC 4.1.2.13). Catalysed by fructose-bisphosphate aldolase, class II: fbaA, D5067_0021390; fructose-bisphosphate aldolase, class I: fbaB.
D-Fructose 1-phosphate => D-Fructose 1,6-bisphosphate. ATP + D-Fructose 1-phosphate <=> ADP + D-Fructose 1,6-bisphosphate (R13203, EC 2.7.1.56). Catalysed by 1-phosphofructokinase: fruK (D5067_0007635).
D-Fructose => D-Fructose 1-phosphate. Protein N(pi)-phospho-L-histidine + D-Fructose <=> Protein histidine + D-Fructose 1-phosphate (R03232, EC 2.7.1.202). Catalysed by fructose PTS system EIIA component: D5067_0011715; fructose PTS system EIIB component: D5067_0011710; fructose PTS system EIIBC or EIIC component: fruA (D5067_0007640), D5067_0011705, D5067_0020570.
D-Mannose => D-Mannose 6-phosphate. Protein N(pi)-phospho-L-histidine + D-Mannose <=> Protein histidine + D-Mannose 6-phosphate (R02630, EC 2.7.1.191). Catalysed by mannose PTS system EIIA component: D5067_0019485; mannose PTS system EIIAB component: manX (D5067_0009525); mannose PTS system EIIC component: D5067_0009520, D5067_0019495; mannose PTS system EIID component: D5067_0009515.
(Alginate)n <=> Oligouronide with 4-deoxy-alpha-L-erythro-hex-4-enopyranuronosyl group (R03706, EC 4.2.2.3). Catalysed by poly(beta-D-mannuronate) lyase: D5067_0011490.
2-(alpha-D-Mannosyl)-3-phosphoglycerate => 2-O-(alpha-D-Mannosyl)-D-glycerate. 2-(alpha-D-Mannosyl)-3-phosphoglycerate + H2O <=> 2-O-(alpha-D-Mannosyl)-D-glycerate + Orthophosphate (R05790, EC 3.1.3.70). Catalysed by mannosyl-3-phosphoglycerate phosphatase: D5067_0008795.
L-Rhamnose <=> L-Rhamnulose (R02437, EC 5.3.1.14). Catalysed by L-rhamnose isomerase: rhaA (D5067_0022925).
L-Rhamnulose => L-Rhamnulose 1-phosphate. ATP + L-Rhamnulose <=> ADP + L-Rhamnulose 1-phosphate (R03014, EC 2.7.1.5). Catalysed by rhamnulokinase: rhaB (D5067_0022920).
L-Rhamnulose 1-phosphate => (S)-Lactaldehyde + Glycerone phosphate. L-Rhamnulose 1-phosphate <=> Glycerone phosphate + (S)-Lactaldehyde (R02263, EC 4.1.2.19). Catalysed by rhamnulose-1-phosphate aldolase: rhaD (D5067_0022930).
alpha-D-Glucose <=> D-Fructose (R00878, EC 5.3.1.5). Catalysed by xylose isomerase: xylA (D5067_0022310).
D-Sorbitol => Sorbitol 6-phosphate. Protein N(pi)-phospho-L-histidine + D-Sorbitol <=> Protein histidine + Sorbitol 6-phosphate (R05820, EC 2.7.1.198). Catalysed by glucitol/sorbitol PTS system EIIA component: srlB (D5067_0005210); glucitol/sorbitol PTS system EIIB component: D5067_0005215; glucitol/sorbitol PTS system EIIC component: srlA (D5067_0005220).
Sorbitol 6-phosphate <=> Sorbose 1-phosphate. Sorbitol 6-phosphate + NADP+ <=> Sorbose 1-phosphate + NADPH + H+ (R03234, EC 1.1.1.-). Catalysed by L-sorbose 1-phosphate reductase: D5067_0004080.
Sorbitol 6-phosphate <=> D-Fructose 6-phosphate. Sorbitol 6-phosphate + NAD+ <=> D-Fructose 6-phosphate + NADH + H+ (R07133, EC 1.1.1.140). Catalysed by sorbitol-6-phosphate 2-dehydrogenase: srlD (D5067_0005205).
D-Allose 6-phosphate <=> D-Allulose 6-phosphate (R09030, EC 5.3.1.6). Catalysed by ribose 5-phosphate isomerase B: D5067_0012815.
D-Allulose 6-phosphate <=> D-Fructose 6-phosphate (R09031, EC 5.1.3.-). Catalysed by D-allulose-6-phosphate 3-epimerase: D5067_0011725.
D-Mannitol 1-phosphate <=> D-Fructose 6-phosphate. D-Mannitol 1-phosphate + NAD+ <=> D-Fructose 6-phosphate + NADH + H+ (R00758, EC 1.1.1.17). Catalysed by mannitol-1-phosphate 5-dehydrogenase: mtlD (D5067_0022450).
Mannitol <=> D-Fructose. Mannitol + NAD+ <=> D-Fructose + NADH + H+ (R00868, EC 1.1.1.11). Catalysed by D-arabinitol 4-dehydrogenase: D5067_0007985.
D-Mannitol 1-phosphate <=> Mannitol. D-Mannitol 1-phosphate + H2O <=> Mannitol + Orthophosphate (R02167, EC 3.1.3.22). Catalysed by mannitol-1-/sugar-/sorbitol-6-phosphatase: D5067_0007250; mannitol-1-/sugar-/sorbitol-6-/2-deoxyglucose-6-phosphatase: D5067_0008000, hxpB (D5067_0013615).
Mannitol => D-Mannitol 1-phosphate. Protein N(pi)-phospho-L-histidine + Mannitol <=> Protein histidine + D-Mannitol 1-phosphate (R02704, EC 2.7.1.197). Catalysed by mannitol PTS system EIIA component: cmtB (D5067_0004070); mannitol PTS system EIICBA or EIICB component: D5067_0004075, D5067_0022445.

Compounds on the reference map, across all species:
D-Fructose 6-phosphate; D-Fructose; GDP-mannose; Glycerone phosphate; D-Glyceraldehyde 3-phosphate; D-Mannose; (S)-Lactate; L-Sorbose; alpha-D-Glucose; D-Mannose 6-phosphate; GDP-L-fucose; D-Fructose 1,6-bisphosphate; Mannitol; (S)-Lactaldehyde; Mannan; L-Rhamnose; D-Glyceraldehyde; D-Mannose 1-phosphate; D-Mannitol 1-phosphate; beta-D-Fructose 2,6-bisphosphate; D-Sorbitol; L-Rhamnulose; GDP-D-mannuronate; L-Fucose; D-Fructose 1-phosphate; Sorbitol 6-phosphate; L-Fuculose 1-phosphate; L-Rhamnulose 1-phosphate; GDP-4-dehydro-6-deoxy-D-mannose; Fructan; D-Allose; L-Fuconate; L-Fuculose; (Alginate)n; L-Rhamnonate; L-Rhamnofuranose; 1,4-beta-D-Mannan; Sorbose 1-phosphate; D-Allose 6-phosphate; GDP-6-deoxy-D-talose; L-Fucose 1-phosphate; L-Rhamnono-1,4-lactone; GDP-6-deoxy-D-mannose; beta-D-Fructose 2-phosphate; 2-Dehydro-3-deoxy-L-fuconate; 2-Dehydro-3-deoxy-L-rhamnonate; (beta-D-Mannuronate)n; Oligouronide with 4-deoxy-alpha-L-erythro-hex-4-enopyranuronosyl group; ADP-mannose; 2-(alpha-D-Mannosyl)-3-phosphoglycerate; 2-O-(alpha-D-Mannosyl)-D-glycerate; L-Fucono-1,5-lactone; D-Allulose 6-phosphate; 2,4-Diketo-3-deoxy-L-fuconate; beta-L-Fucopyranose

This pathway is Fructose and mannose metabolism - Enterobacter huaxiensis.
KEGG pathway ehu00051
Class: Metabolism > Carbohydrate metabolism

Modules complete in this genome:
GDP-L-Fuc biosynthesis, GDP-Man => GDP-L-Fuc (M01016)
GDP-Man biosynthesis, Fru-6P => GDP-Man (M01000)

Related pathways:
Glycolysis / Gluconeogenesis; Galactose metabolism; Ascorbate and aldarate metabolism; Amino sugar and nucleotide sugar metabolism; Pyruvate metabolism
